Organism: Pusillibacter faecalis MM59, genome GCF_018408705.1 (Clostridia); 9 of 11 orthologous groups of one pathway present.

- IlvB, Acetolactate synthase large subunit (COG0028; EC 2.2.1.6): KJS55_RS14940 (WP_213543741.1, 543 aa), KJS55_RS14950 (WP_213543742.1, 567 aa)
- IlvH, Acetolactate synthase small subunit (COG0440; EC 2.2.1.6): KJS55_RS14945 (WP_187028708.1, 161 aa), KJS55_RS14955 (WP_187028704.1, 188 aa)
- IlvC, Ketol-acid reductoisomerase (COG0059; EC 1.1.1.86): KJS55_RS14960 (WP_187028702.1, 339 aa)
- IlvD, Dihydroxyacid dehydratase (COG0129; EC 4.2.1.9): KJS55_RS05735 (WP_213542894.1, 555 aa), KJS55_RS13660 (WP_228300545.1, 552 aa)
- LeuA, Isopropylmalate synthase (COG0119; EC 2.3.3.13): KJS55_RS08205 (WP_187032042.1, 509 aa), KJS55_RS09785 (WP_187029341.1, 330 aa)
- LeuC, 3-isopropylmalate dehydratase large subunit (COG0065; EC 4.2.1.33): KJS55_RS08210 (WP_187032040.1, 422 aa)
- LeuD, 3-isopropylmalate dehydratase small subunit (COG0066; EC 4.2.1.33): KJS55_RS08215 (WP_187032038.1, 164 aa)
- IlvE, Branched-chain amino acid aminotransferase (COG0115; EC 2.6.1.42): KJS55_RS08740 (WP_187031476.1, 360 aa)
- AspB, Alanine aminotransferase (COG0436; EC 2.6.1.2): KJS55_RS01955 (WP_228300433.1, 392 aa), KJS55_RS07945 (WP_213543086.1, 388 aa), KJS55_RS08965 (WP_213543670.1, 400 aa), KJS55_RS11725 (WP_187032131.1, 400 aa), KJS55_RS13180 (WP_213543483.1, 413 aa)
Not found in this genome: IlvA (COG1171), TyrB (COG1448)

Pathway or system: Isoleucine, leucine, valine biosynthesis.
